EMBL GEMs Devosia riboflavina IFO13584: Aromatic Compounds Degradation, B Ketoadipate pathway
Organism: Devosia riboflavina IFO13584
7 reactions and 9 genes.
The model file names no subsystems; reactions are grouped by the subsystem or pathway that their identifiers have in BiGG, VMH, KEGG or MetaCyc, so a group may be only a fragment of its pathway.

1. 4 hydroxybenzoate NADPHoxygen oxidoreductase  3 hydroxylating (4HBHYOX), EC 1.14.13.33
   4-Hydroxybenzoate + H+ + Nicotinamide adenine dinucleotide phosphate - reduced + O2 => H2O + Nicotinamide adenine dinucleotide phosphate + 3,4-Dihydroxybenzoate  (cytosol)
   Genes: WP_035079284.1

2. Protocatechuate 3 4 dioxygenase (PCADYOX), EC 1.13.11.3
   O2 + 3,4-Dihydroxybenzoate => 2 H+ + Cis,cis-Butadiene-1,2,4-tricarboxylate  (cytosol)
   Genes: WP_035079311.1 and WP_035079314.1

3. MUCCY kt (MUCCY_kt), EC 5.5.1.2
   H+ + Cis,cis-Butadiene-1,2,4-tricarboxylate => 4-Carboxymuconolactone  (cytosol)
   Genes: WP_035079317.1

4. 4CMLCL kt (4CMLCL_kt), EC 4.1.1.44
   H+ + 4-Carboxymuconolactone => CO2 + 5-Oxo-4,5-dihydrofuran-2-acetate  (cytosol)
   Genes: WP_035079307.1

5. 3-oxoadipate enol-lactone hydrolase (OXOAEL), EC 3.1.1.24
   H2O + 5-Oxo-4,5-dihydrofuran-2-acetate => H+ + 3-Oxoadipate  (cytosol)
   Genes: WP_035079304.1

6. 3-oxoadipate CoA-transferase (3OADPCOAT), EC 2.8.3.6
   Succinyl-CoA + 3-Oxoadipate => 3-Oxoadipyl-CoA + Succinate  (cytosol)
   Genes: WP_035079320.1 and WP_035079325.1

7. VanillinNAD oxidoreductase (VNDH), EC 1.2.1.67
   H2O + Nicotinamide adenine dinucleotide + Vanillin => 2 H+ + Nicotinamide adenine dinucleotide - reduced + Vanillate  (cytosol)
   Genes: WP_035079287.1